# RNA processing > pre-mRNA splicing > spliceosome-associated non-snRNP MOS4-associated complex (MAC) > core components

Organism: Oropetium thomaeum
Source: MapMan bin assignment (PLAZA 5.0)

RNA processing > pre-mRNA splicing > spliceosome-associated non-snRNP MOS4-associated complex (MAC) > core components > component MOS4 (1):
Ot_Chr3_g09684

RNA processing > pre-mRNA splicing > spliceosome-associated non-snRNP MOS4-associated complex (MAC) > core components > component CDC5/MAC1 (1):
Ot_Chr6_g08892

RNA processing > pre-mRNA splicing > spliceosome-associated non-snRNP MOS4-associated complex (MAC) > core components > component PRL1/MAC2 (1):
Ot_Chr6_gn36862

RNA processing > pre-mRNA splicing > spliceosome-associated non-snRNP MOS4-associated complex (MAC) > core components > component MAC3 (1):
Ot_Chr1_g19921

Identifier: 16.2.5.1
Parent bin: RNA processing > pre-mRNA splicing > spliceosome-associated non-snRNP MOS4-associated complex (MAC)
Child terms with annotated genes: RNA processing > pre-mRNA splicing > spliceosome-associated non-snRNP MOS4-associated complex (MAC) > core components > component MOS4 (1); RNA processing > pre-mRNA splicing > spliceosome-associated non-snRNP MOS4-associated complex (MAC) > core components > component CDC5/MAC1 (1); RNA processing > pre-mRNA splicing > spliceosome-associated non-snRNP MOS4-associated complex (MAC) > core components > component PRL1/MAC2 (1); RNA processing > pre-mRNA splicing > spliceosome-associated non-snRNP MOS4-associated complex (MAC) > core components > component MAC3 (1)
